Fatty acids biosynthesis in Eubacterium siraeum DSM 15702

Genome GCA_025150425.1 (Clostridia); 9 of 15 orthologous groups present.

- AccA, Acetyl-CoA carboxylase alpha subunit (COG0825; EC 6.4.1.2): NQ549_11840 (UWP26419.1, 269 aa)
  hydrogencarbonate + acetyl-CoA + ATP = malonyl-CoA + ADP + phosphate + H(+)
- AccB, Biotin carboxyl carrier protein (COG0511): NQ549_11860 (UWP25200.1, 158 aa)
- AccD, Acetyl-CoA carboxylase beta subunit (COG0777; EC 6.4.1.2): NQ549_11845 (UWP26420.1, 288 aa)
  hydrogencarbonate + acetyl-CoA + ATP = malonyl-CoA + ADP + phosphate + H(+)
- FabD, Malonyl CoA-acyl carrier protein transacylase (COG0331; EC 2.3.1.39): NQ549_11885 (UWP25205.1, 312 aa)
  holo-[ACP] + malonyl-CoA = malonyl-[ACP] + CoA
- FabH, 3-oxoacyl-[acyl-carrier-protein] synthase III (COG0332; EC 2.3.1.41;EC 2.3.1.180): NQ549_11880 (UWP25204.1, 332 aa)
  a fatty acyl-[ACP] + malonyl-[ACP] + H(+) = a 3-oxoacyl-[ACP] + holo-[ACP] + CO2; malonyl-[ACP] + acetyl-CoA + H(+) = 3-oxobutanoyl-[ACP] + CO2 + CoA
- FabG, 3-oxoacyl-[acyl-carrier-protein] reductase (COG1028; EC 1.1.1.100): NQ549_06010 (UWP24110.1, 234 aa), NQ549_07505 (UWP24389.1, 251 aa), NQ549_11870 (UWP25202.1, 244 aa)
  a (3R)-hydroxyacyl-[ACP] + NADP(+) = a 3-oxoacyl-[ACP] + NADPH + H(+)
- FabA, 3-hydroxymyristoyl/3-hydroxydecanoyl-[acyl carrier protein] dehydratase (COG0764; EC 4.2.1.59): NQ549_11855 (UWP25199.1, 142 aa)
  a (3R)-hydroxyacyl-[ACP] = a (2E)-enoyl-[ACP] + H2O
- FabB, 3-oxoacyl-[acyl-carrier-protein] synthase (COG0304; EC 2.3.1.41): NQ549_11865 (UWP25201.1, 411 aa)
  a fatty acyl-[ACP] + malonyl-[ACP] + H(+) = a 3-oxoacyl-[ACP] + holo-[ACP] + CO2
- AcpP, Acyl carrier protein (COG0236): NQ549_11415 (UWP25117.1, 79 aa), NQ549_11835 (UWP25197.1, 77 aa)
Not found in this genome: AccC (COG0439), FabI (COG0623), PaaJ (COG0183), FadB (COG1250), CaiD (COG1024), CaiA (COG1960)
